One subsystem of AGORA2 Treponema denticola H 22, a genome-scale metabolic model of Treponema denticola H 22, version 2.01: 3 reactions and 1 gene.

1. a-galactosidase (melibiose), EC 3.2.1.22
   Water + Melibiose -> D-Galactose + D-glucose  (cytosol)
   Genes: HMPREF9726_RS01240

2. a-galactosidase (stachyose), EC 3.2.1.22
   Water + Stachyose <-> D-Galactose + Raffinose  (cytosol)
   Genes: HMPREF9726_RS01240

3. Raffinose galactohydrolase, EC 3.2.1.22
   Water + Raffinose -> D-Galactose + Sucrose  (cytosol)
   Genes: HMPREF9726_RS01240

Subsystem: Plant polysaccharide degradation